Nitrogen metabolism in Pseudoruegeria marinistellae SF 16
Subsystem of EMBL GEMs Pseudoruegeria marinistellae SF 16, a genome-scale metabolic model of Pseudoruegeria marinistellae SF 16. It holds 16 reactions and 25 genes.
The model file names no subsystems; reactions are grouped by the subsystem or pathway that their identifiers have in BiGG, VMH, KEGG or MetaCyc, so a group may be only a fragment of its pathway.

1. Allantoinase, EC 3.5.2.5
   Allantoin + H2O → Allantoate + H+  (cytosol)
   Genes: WP_068115834.1 or WP_068118266.1

2. Cyanate aminohydrolase, EC 4.2.1.104
   Cyanate + 3 H+ + Bicarbonate → 2 CO2 + Ammonium  (cytosol)
   Genes: WP_078059150.1

3. L-glutamate ferredoxin oxidoreductase, EC 1.4.7.1
   2-Oxoglutarate + L-Glutamine + 2 H+ + 2 Reduced ferredoxin → 2 L-Glutamate + 2 Oxidized ferredoxin  (cytosol)
   Genes: WP_068115701.1

4. GLYCL 2, EC 2.1.2.10
   CO2 + 5,10-Methylenetetrahydrofolate + Nicotinamide adenine dinucleotide - reduced + Ammonium → Glycine + Nicotinamide adenine dinucleotide + 5,6,7,8-Tetrahydrofolate  (cytosol)
   Genes: WP_068111495.1 or WP_068113960.1 or WP_068114054.1

5. Carboxylic acid dissociation
   CO2 + H2O ⇌ Carbonic acid  (cytosol)
   Genes: WP_068119386.1

6. Nitrous oxide reductase (nadh), EC 1.7.99.6
   H+ + Nitrous oxide + Nicotinamide adenine dinucleotide - reduced → H2O + Nicotinamide adenine dinucleotide + Nitrogen  (cytosol)

7. Nitrogenase
   16 ATP + 16 H2O + 4 Ferredoxin (reduced form 4:2) + Nitrogen → 16 ADP + 6 H+ + H2 + 2 Ammonium + 16 Phosphate + 4 Ferredoxin (oxidized form 4:2)  (cytosol)
   Genes: WP_068114918.1 and WP_068114922.1 and WP_068114926.1 and WP_068114928.1 and WP_068114929.1 and WP_068114944.1 and WP_068115195.1

8. Nitrate reductase (Ubiquinol-8)
   Ubiquinol-8 [cytosol] + Nitrate [periplasm] → Ubiquinone-8 [cytosol] + H2O [periplasm] + Nitrite [periplasm]
   Genes: (WP_068116014.1 and WP_068116015.1 and WP_068116017.1) or (WP_068116014.1 and WP_068116015.1 and WP_068116016.1 and WP_068116017.1 and WP_078059332.1)

9. Nitrate reductase (Menaquinol-8) (periplasm), EC 1.7.99.4
   Menaquinol 8 [cytosol] + Nitrate [periplasm] → Menaquinone 8 [cytosol] + H2O [periplasm] + Nitrite [periplasm]
   Genes: WP_068116014.1 and WP_068116015.1 and WP_068116017.1

10. Nitric oxide dioxygenase, EC 1.14.12.17
   Nicotinamide adenine dinucleotide - reduced + 2 Nitric oxide + 2 O2 → H+ + Nicotinamide adenine dinucleotide + 2 Nitrate  (cytosol)
   Genes: WP_068117097.1

11. Ferredoxin-nitrate reductase, EC 1.7.7.2
   2 H+ + Nitrate + 2 Reduced ferredoxin → H2O + Nitrite + 2 Oxidized ferredoxin  (cytosol)
   Genes: WP_068115015.1

12. Ferredoxin-Nitrite Reductase, EC 1.7.7.1
   8 H+ + Nitrite + 6 Reduced ferredoxin → 2 H2O + Ammonium + 6 Oxidized ferredoxin  (cytosol)
   Genes: WP_078059149.1

13. Nitrate reductase (Cytochrome c) periplasmic
   4 H+ [cytosol] + Nitrate [cytosol] + 2 Ferrocytochrome C [cytosol] → H2O [cytosol] + Nitrite [cytosol] + 2 H+ [periplasm] + 2 Ferricytochrome c [cytosol]

14. Nitric oxide dioxygenase, EC 1.14.12.17
   Nicotinamide adenine dinucleotide phosphate - reduced + 2 Nitric oxide + 2 O2 → H+ + Nicotinamide adenine dinucleotide phosphate + 2 Nitrate  (cytosol)
   Genes: WP_068117097.1

15. Nitric Oxide reductase (cytochrome b) periplasmic
   Menaquinol 8 [cytosol] + 2 Nitric oxide [periplasm] → Menaquinone 8 [cytosol] + H2O [periplasm] + Nitrous oxide [periplasm]
   Genes: WP_068116800.1

16. Ureidoglycolate hydrolase, EC 3.5.3.19
   2 H+ + H2O + (-)-Ureidoglycolate → CO2 + Glyoxylate + 2 Ammonium  (cytosol)
   Genes: WP_068112240.1

Genes: WP_068115834.1, WP_068118266.1, WP_078059150.1, WP_068115701.1, WP_068111495.1, WP_068113960.1, WP_068114054.1, WP_068119386.1, WP_068115015.1, WP_068114918.1, WP_068114922.1, WP_068114926.1, WP_068114928.1, WP_068114929.1, WP_068114944.1, WP_068115195.1, WP_068116014.1, WP_068116015.1, WP_068116017.1, WP_068116016.1, WP_078059332.1, WP_068117097.1, WP_078059149.1, WP_068116800.1, WP_068112240.1